Organism: Aspergillus sergii. Proteins placed by automatic annotation (unreviewed entries).

Other members. Genes: BDV39DRAFT_212564 (A0A5N6WK89), BDV39DRAFT_58941 (A0A5N6XBK2)

Pathway: 7,8-dihydroneopterin triphosphate biosynthesis (cofactor biosynthesis) in Aspergillus sergii.
